Pathway: Cell cycle - Alligator sinensis (Chinese alligator)
KEGG pathway asn04110
Organism: Alligator sinensis (Chinese alligator) (Eukaryotes > Animals > Reptiles > Crocodylia)
Derived from the reference map by orthology, which does not show that the pathway is active here.
Class: Cellular Processes > Cell growth and death

Interactions and regulation (reference wiring, genes placed by orthology):
Key: -> activation, -| inhibition, => induced expression, =| repressed expression, --- binding, -+- dissociation, ..> indirect effect, -/- lost interaction, ... state change.
GSK3B -| CCND1/CCND3 (phosphorylation)
the complex of RBL1 + E2F5/E2F4 + TFDP1/TFDP2 =| MYC
MYC -| ZBTB17
the complex of SMAD4/102373921 [SMAD4] + SMAD2/SMAD3 =| MYC
the complex of SMAD4/102373921 [SMAD4] + SMAD2/SMAD3 => CDKN1B/CDKN1A
CDKN1B/CDKN1A -| the complex of CDK4/CDK6 + CCND1/CCND3; the complex of CDK2 + CCNE2/CCNE1; the complex of CDK2 + CCNA1/CCNA2
the complex of CDK4/CDK6 + CCND1/CCND3 -| RBL1/RBL2; RB1 (phosphorylation)
RBL1/RBL2 -+- the complex of TFDP1/TFDP2 + E2F5/E2F4
RB1 -+- the complex of TFDP1/TFDP2 + E2F1/E2F2/E2F3
the complex of TFDP1/TFDP2 + E2F1/E2F2/E2F3 => CCNE2/CCNE1
the complex of CDK2 + CCNE2/CCNE1 -| RB1 (phosphorylation)
the complex of CDK2 + CCNA1/CCNA2 -| CDC6; RB1; E2F1/E2F2/E2F3; FZR1 (phosphorylation)
TGFB1/TGFB2/TGFB3 -> SMAD2/SMAD3 (indirect effect)
the complex of SKP1/CUL1/RBX1 + SKP2 -| CDKN1B/CDKN1A (ubiquitination)
MDM2 -| RB1; TP53
TP53 => CDKN1B/CDKN1A; GADD45G/GADD45A/GADD45B; SFN
GADD45G/GADD45A/GADD45B -> PCNA
GADD45G/GADD45A/GADD45B -| CCNB1/CCNB2/CCNB3
PCNA -| the complex of CDK4/CDK6 + CCND1/CCND3
SFN -| CCNB1/CCNB2/CCNB3
CREBBP/EP300 -> TP53
PRKDC -> TP53 (phosphorylation)
ATR/102387373 [ATM] -> TP53; CHEK1/CHEK2 (phosphorylation)
CHEK1/CHEK2 -> TP53 (phosphorylation)
CHEK1/CHEK2 -| CDC25A; CDC25B/CDC25C (phosphorylation)
CDC25A -> CDK4/CDK6; CDK2; CDK1 (dephosphorylation)
CDC25B/CDC25C -> CDK1 (dephosphorylation)
TTK -> MAD1L1/102373658 [MAD1] (phosphorylation)
MAD1L1/102373658 [MAD1] -> MAD2L1/MAD2L2
CDKN2C -| the complex of CDK4/CDK6 + CCND1/CCND3
BUB1 --- BUB3
YWHAB group (YWHAB, YWHAZ, YWHAQ, YWHAE, YWHAH, YWHAG) --- CDC25B/CDC25C
the complex of BUB1B + MAD2L1/MAD2L2 + BUB3 -| ANAPC1 group (ANAPC1, ANAPC2, CDC27, ANAPC4, ANAPC5, CDC16, ANAPC7, CDC23, ANAPC10, ANAPC11, CDC26, ANAPC13, ANAPC15, ANAPC16)
the complex of CDC20 + ANAPC1 group -| PTTG1 (ubiquitination)
the complex of CDC20 + ANAPC1 group -> the complex of FZR1 + ANAPC1 group (indirect effect)
PTTG1 -| ESPL1
ESPL1 -| the complex of SMC3 + STAG1/STAG2/102382279 [STAG1_2] + RAD21L1/RAD21 + SMC1B/SMC1A
the complex of FZR1 + ANAPC1 group -| PLK1 (ubiquitination)
PLK1 -> CDC25B/CDC25C (phosphorylation)
PLK1 -| PKMYT1 (phosphorylation)
PKMYT1 -| CDK1 (phosphorylation)
the complex of CDK7 + CCNH -> CDK1; CDK2 (phosphorylation)
the complex of CDK1 + CCNA1/CCNA2 phosphorylates RB1
the complex of CDK1 + CCNB1/CCNB2/CCNB3 -> PLK1 (phosphorylation)
the complex of SKP1/CUL1/RBX1 + SKP2 -| the complex of CDK2 + CCNE2/CCNE1 (ubiquitination)
ABL1 --- RB1
HDAC1/HDAC2 --- RB1
WEE2/WEE1 -| CDK1 (phosphorylation)
the complex of FBXO5 + ANAPC1 group -| FZR1
CDC14A/CDC14B -> the complex of FZR1 + ANAPC1 group (dephosphorylation)
TP53 =| CDKN1B/CDKN1A
CDKN1B/CDKN1A -| FBXO5 (indirect effect)

Genes:
CDK1 (102385352): LOW QUALITY PROTEIN: cyclin-dependent kinase 1 [K02087; EC 2.7.11.22, 2.7.11.23]
CDK4 (102387479): cyclin-dependent kinase 4 [K02089; EC 2.7.11.22]
CDK6 (102387975): cyclin-dependent kinase 6 isoform X2 [K02091; EC 2.7.11.22]
BUB1 (102383453): mitotic checkpoint serine/threonine-protein kinase BUB1 [K02178; EC 2.7.11.1]
BUB3 (102386757): mitotic checkpoint protein BUB3 isoform X1 [K02180]
CDK7 (102380983): cyclin-dependent kinase 7 isoform X1 [K02202; EC 2.7.11.22, 2.7.11.23]
CDK2 (102376317): cyclin-dependent kinase 2 [K02206; EC 2.7.11.22]
MCM5 (102372977): DNA replication licensing factor MCM5 isoform X1 [K02209; EC 5.6.2.3]
MCM7 (102384122): DNA replication licensing factor MCM7 [K02210; EC 5.6.2.3]
MCM4 (102385755): DNA replication licensing factor MCM4 isoform X1 [K02212; EC 5.6.2.3]
CDC6 (102387844): cell division control protein 6 [K02213]
CDC7 (102376025): cell division cycle 7-related protein kinase [K02214; EC 2.7.11.1]
CHEK1 (102385348): serine/threonine-protein kinase Chk1 [K02216; EC 2.7.11.1]
ESPL1 (102377591): separin [K02365; EC 3.4.22.49]
MAD2L1 (102386165): mitotic spindle assembly checkpoint protein MAD2A [K02537]
MCM2 (102381787): DNA replication licensing factor MCM2 [K02540; EC 5.6.2.3]
MCM3 (102380361): DNA replication licensing factor MCM3 [K02541; EC 5.6.2.3]
MCM6 (102370374): DNA replication licensing factor MCM6 [K02542; EC 5.6.2.3]
ORC1 (102380212): origin recognition complex subunit 1 [K02603]
ORC2 (102382138): origin recognition complex subunit 2 isoform X2 [K02604]
ORC3 (102372305): origin recognition complex subunit 3 isoform X1 [K02605]
ORC4 (102368471): origin recognition complex subunit 4 [K02606]
ORC5 (102373671): origin recognition complex subunit 5 [K02607]
ORC6 (102371164): origin recognition complex subunit 6 [K02608]
GSK3B (102387985): glycogen synthase kinase-3 beta isoform X3 [K03083; EC 2.7.11.26]
SKP1 (102382934): S-phase kinase-associated protein 1 [K03094]
CUL1 (102371987): cullin-1 isoform X2 [K03347]
ANAPC1 (102381729): anaphase-promoting complex subunit 1 [K03348]
ANAPC2 (102369659): anaphase-promoting complex subunit 2 isoform X1 [K03349]
CDC27 (102377005): cell division cycle protein 27 homolog isoform X1 [K03350]
ANAPC4 (102374314): anaphase-promoting complex subunit 4 [K03351]
ANAPC5 (102380220): anaphase-promoting complex subunit 5 isoform X2 [K03352]
CDC16 (102376565): cell division cycle protein 16 homolog isoform X1 [K03353]
ANAPC7 (102381938): anaphase-promoting complex subunit 7 isoform X1 [K03354]
CDC23 (102386626): cell division cycle protein 23 homolog [K03355]
ANAPC10 (102372148): anaphase-promoting complex subunit 10 isoform X1 [K03357]
ANAPC11 (102382940): anaphase-promoting complex subunit 11 [K03358]
CDC26 (102377802): anaphase-promoting complex subunit CDC26 [K03359]
CDC20 (102378256): cell division cycle protein 20 homolog [K03363]
FZR1 (102377576): fizzy-related protein homolog [K03364]
PPP2R1A (102376404): serine/threonine-protein phosphatase 2A 65 kDa regulatory subunit A alpha isoform [K03456]
RBX1 (102372162): E3 ubiquitin-protein ligase RBX1 isoform X1 [K03868; EC 2.3.2.32]
SKP2 (102367894): S-phase kinase-associated protein 2 [K03875]
MYC (102370393): myc proto-oncogene protein [K04377]
PPP2CB (102386870): serine/threonine-protein phosphatase 2A catalytic subunit beta isoform [K04382; EC 3.1.3.16]
PPP2CA (102387234): serine/threonine-protein phosphatase 2A catalytic subunit alpha isoform [K04382; EC 3.1.3.16]
GADD45G (102372381): growth arrest and DNA damage-inducible protein GADD45 gamma [K04402]
GADD45A (102374172): growth arrest and DNA damage-inducible protein GADD45 alpha [K04402]
GADD45B (102374205): growth arrest and DNA damage-inducible protein GADD45 beta [K04402]
TP53 (102376594): cellular tumor antigen p53 isoform X2 [K04451]
CREBBP (102369497): CREB-binding protein [K04498; EC 2.3.1.48]
EP300 (102371912): histone acetyltransferase p300 isoform X1 [K04498; EC 2.3.1.48]
SMAD2 (102370509): mothers against decapentaplegic homolog 2 isoform X1 [K04500]
102373921: mothers against decapentaplegic homolog 4 [K04501]
SMAD4 (102375399): mothers against decapentaplegic homolog 4 [K04501]
CCND1 (102378816): G1/S-specific cyclin-D1 [K04503]
RBL1 (102379720): retinoblastoma-like protein 1 isoform X1 [K04681]
E2F5 (102378682): transcription factor E2F5 [K04682]
E2F4 (102381316): transcription factor E2F4 [K04682]
TFDP1 (102373700): transcription factor Dp-1 isoform X1 [K04683]
102387373: serine-protein kinase ATM isoform X1 [K04728; EC 2.7.11.1]
PCNA (102373511): proliferating cell nuclear antigen [K04802]
CDC25B (102369674): M-phase inducer phosphatase 2 isoform X1 [K05866; EC 3.1.3.48]
CDC25C (102384314): M-phase inducer phosphatase 3 isoform X2 [K05867; EC 3.1.3.48]
CCNB1 (102381467): G2/mitotic-specific cyclin-B1 isoform X2 [K05868]
HDAC1 (102375203): histone deacetylase 1 isoform X1 [K06067; EC 3.5.1.98]
HDAC2 (102378546): histone deacetylase 2 [K06067; EC 3.5.1.98]
RB1 (102379703): retinoblastoma-associated protein isoform X1 [K06618]
ABL1 (102368526): tyrosine-protein kinase ABL1 isoform X1 [K06619; EC 2.7.10.2]
E2F3 (102387519): transcription factor E2F3 [K06620]
CDKN2C (102370721): cyclin-dependent kinase inhibitor 2C [K06622]
CDKN1B (102368723): cyclin-dependent kinase inhibitor 1B [K06625]
CDKN1A (102379358): cyclin-dependent kinase inhibitor 1 [K06625]
CCNE2 (102368597): G1/S-specific cyclin-E2 isoform X1 [K06626]
CCNE1 (102382034): LOW QUALITY PROTEIN: G1/S-specific cyclin-E1 [K06626]
CCNA1 (102377779): cyclin-A1 isoform X1 [K06627]
CCNA2 (102388230): cyclin-A2 [K06627]
CDC45 (102369633): cell division control protein 45 [K06628]
DBF4B (102370727): protein DBF4 [K06629]
DBF4 (102374530): protein DBF4 [K06629]
YWHAE (102377548): 14-3-3 protein epsilon [K06630]
PLK1 (102370156): serine/threonine-protein kinase PLK1 [K06631; EC 2.7.11.21]
WEE2 (102369847): wee1-like protein kinase 2 isoform X1 [K06632; EC 2.7.11.1]
WEE1 (102374380): wee1-like protein kinase isoform X1 [K06632; EC 2.7.11.1]
PKMYT1 (102372270): membrane-associated tyrosine- and threonine-specific cdc2-inhibitory kinase [K06633; EC 2.7.11.1]
CCNH (102382230): cyclin H [K06634]
PTTG1 (102374474): securin [K06635]
SMC1B (102376137): structural maintenance of chromosomes protein 1B isoform X2 [K06636]
SMC1A (102377044): structural maintenance of chromosomes protein 1A [K06636]
BUB1B (102376270): mitotic checkpoint serine/threonine-protein kinase BUB1 beta isoform X1 [K06637; EC 2.7.11.1]
CDC14A (102373351): dual specificity protein phosphatase CDC14A isoform X1 [K06639; EC 3.1.3.16, 3.1.3.48]
CDC14B (102386817): dual specificity protein phosphatase CDC14B isoform X3 [K06639; EC 3.1.3.16, 3.1.3.48]
ATR (102377502): serine/threonine-protein kinase ATR isoform X1 [K06640; EC 2.7.11.1]
CHEK2 (102386466): serine/threonine-protein kinase Chk2 [K06641; EC 2.7.11.1]
PRKDC (102387673): DNA-dependent protein kinase catalytic subunit [K06642; EC 2.7.11.1]
MDM2 (102385768): E3 ubiquitin-protein ligase Mdm2 isoform X1 [K06643; EC 2.3.2.27]
SFN (102372214): 14-3-3 protein sigma [K06644]
CDC25A (102384816): LOW QUALITY PROTEIN: M-phase inducer phosphatase 1 [K06645; EC 3.1.3.48]
SMC3 (102376456): structural maintenance of chromosomes protein 3 [K06669]
RAD21L1 (102373412): double-strand-break repair protein rad21-like protein 1 [K06670]
RAD21 (102383826): double-strand-break repair protein rad21 homolog [K06670]
STAG1 (102380453): cohesin subunit SA-1 isoform X1 [K06671]
102382279: cohesin subunit SA-2-like isoform X1 [K06671]
STAG2 (102385924): cohesin subunit SA-2 [K06671]
NIPBL (102387465): LOW QUALITY PROTEIN: nipped-B-like protein [K06672]
102373658: mitotic spindle assembly checkpoint protein MAD1-like [K06679]
MAD1L1 (102382343): mitotic spindle assembly checkpoint protein MAD1 [K06679]
TTK (102374178): dual specificity protein kinase TTK [K08866; EC 2.7.12.1]
E2F2 (102375233): transcription factor E2F2 isoform X1 [K09389]
TFDP2 (102377745): transcription factor Dp-2 isoform X1 [K09392]
CCND3 (102386423): G1/S-specific cyclin-D3 isoform X1 [K10152]
FBXO5 (102375459): F-box only protein 5 isoform X1 [K10292]
ZBTB17 (102369378): LOW QUALITY PROTEIN: zinc finger and BTB domain-containing protein 17 [K10500]
CDT1 (102384604): DNA replication factor Cdt1 [K10727]
ATRX (102369754): transcriptional regulator ATRX isoform X1 [K10779]
MAU2 (102382158): MAU2 chromatid cohesion factor homolog [K11266]
PDS5A (102368055): sister chromatid cohesion protein PDS5 homolog A [K11267]
PDS5B (102381067): sister chromatid cohesion protein PDS5 homolog B isoform X1 [K11267]
ESCO2 (102377761): N-acetyltransferase ESCO2 isoform X1 [K11268; EC 2.3.1.-]
ESCO1 (102378305): N-acetyltransferase ESCO1 [K11268; EC 2.3.1.-]
DDX11 (102376295): LOW QUALITY PROTEIN: ATP-dependent DNA helicase DDX11 [K11273; EC 5.6.2.7]
HDAC8 (102375867): histone deacetylase 8 isoform X1 [K11405; EC 3.5.1.98]
102383851: aurora kinase B-like [K11479; EC 2.7.11.1]
KNL1 (102378056): kinetochore scaffold 1 isoform X1 [K11542]
NDC80 (102377589): kinetochore protein NDC80 homolog isoform X1 [K11547]
SGO1 (102387610): shugoshin 1 isoform X3 [K11580]
PPP2R5E (102372040): serine/threonine-protein phosphatase 2A 56 kDa regulatory subunit epsilon isoform isoform X4 [K11584]
PPP2R5C (102378114): serine/threonine-protein phosphatase 2A 56 kDa regulatory subunit gamma isoform isoform X2 [K11584]
PPP2R5B (102379302): serine/threonine-protein phosphatase 2A 56 kDa regulatory subunit beta isoform [K11584]
PPP2R5D (102381325): serine/threonine-protein phosphatase 2A 56 kDa regulatory subunit delta isoform isoform X1 [K11584]
PPP2R5A (102387457): serine/threonine-protein phosphatase 2A 56 kDa regulatory subunit alpha isoform [K11584]
ANAPC13 (102377327): anaphase-promoting complex subunit 13 [K12456]
TGFB1 (102369002): transforming growth factor beta-1 [K13375]
TGFB2 (102382227): transforming growth factor beta-2 [K13376]
TGFB3 (102384560): transforming growth factor beta-3 [K13377]
MAD2L2 (102372859): mitotic spindle assembly checkpoint protein MAD2B [K13728]
YWHAB (102374123): 14-3-3 protein beta\/alpha [K16197]
YWHAZ (102381413): 14-3-3 protein zeta\/delta [K16197]
YWHAQ (102383521): 14-3-3 protein theta [K16197]
YWHAH (102370460): 14-3-3 protein eta [K16198]
YWHAG (102382669): 14-3-3 protein gamma [K16198]
RBL2 (102372889): retinoblastoma-like protein 2 isoform X1 [K16332]
CDCA5 (102379062): sororin [K17390]
E2F1 (102379028): transcription factor E2F1 [K17454]
CCNB2 (102376865): G2/mitotic-specific cyclin-B2 [K21770]
CCNB3 (102373322): LOW QUALITY PROTEIN: G2/mitotic-specific cyclin-B3 [K21771]
TRIP13 (102371545): pachytene checkpoint protein 2 homolog [K22399]
SMAD3 (102379863): mothers against decapentaplegic homolog 3 isoform X1 [K23605]
WAPL (102375455): wings apart-like protein homolog [K25163]
ANAPC15 (102387073): anaphase-promoting complex subunit 15 [K25228]
ANAPC16 (102388528): anaphase-promoting complex subunit 16 isoform X1 [K25229]
MAD2L1BP (102387469): MAD2L1-binding protein [K26093]
102384171: Mdm2-binding protein [K26116]
TICRR (102384534): Treslin [K26117]
